Phenylalanine, tyrosine and tryptophan biosynthesis - Streptomyces lydicus A02
KEGG pathway sld00400
Organism: Streptomyces lydicus A02 (Prokaryotes > Bacteria > Actinomycetota > Streptomyces)
Projected from a reference pathway through KEGG orthologs, so not all of it need apply to this organism.
Class: Metabolism > Amino acid metabolism

[Shikimate pathway, phosphoenolpyruvate + erythrose-4P => chorismate (module M00022, complete in this genome)]
1. Phosphoenolpyruvate + D-Erythrose 4-phosphate => 2-Dehydro-3-deoxy-D-arabino-heptonate 7-phosphate. Phosphoenolpyruvate + D-Erythrose 4-phosphate + H2O <=> 2-Dehydro-3-deoxy-D-arabino-heptonate 7-phosphate + Orthophosphate (R01826, EC 2.5.1.54). Catalysed by 3-deoxy-7-phosphoheptulonate synthase: T261_6051, T261_0686.
2. 2-Dehydro-3-deoxy-D-arabino-heptonate 7-phosphate => 3-Dehydroquinate. 2-Dehydro-3-deoxy-D-arabino-heptonate 7-phosphate <=> 3-Dehydroquinate + Orthophosphate (R03083, EC 4.2.3.4). Catalysed by 3-dehydroquinate synthase: T261_6762.
3. 3-Dehydroquinate <=> 3-Dehydroshikimate. 3-Dehydroquinate <=> 3-Dehydroshikimate + H2O (R03084, EC 4.2.1.10). Catalysed by 3-dehydroquinate dehydratase II: T261_6763; 3-dehydroquinate dehydratase / shikimate dehydrogenase: T261_7742.
4. 3-Dehydroshikimate <=> Shikimate. Shikimate + NADP+ <=> 3-Dehydroshikimate + NADPH + H+ (R02413, EC 1.1.1.25). Catalysed by 3-dehydroquinate dehydratase / shikimate dehydrogenase: T261_7742.
5. Shikimate => Shikimate 3-phosphate. ATP + Shikimate <=> ADP + Shikimate 3-phosphate (R02412, EC 2.7.1.71). Catalysed by shikimate kinase: T261_6761.
6. Shikimate 3-phosphate <=> 5-O-(1-Carboxyvinyl)-3-phosphoshikimate. Phosphoenolpyruvate + Shikimate 3-phosphate <=> Orthophosphate + 5-O-(1-Carboxyvinyl)-3-phosphoshikimate (R03460, EC 2.5.1.19). Catalysed by 3-phosphoshikimate 1-carboxyvinyltransferase: T261_2832.
7. 5-O-(1-Carboxyvinyl)-3-phosphoshikimate => Chorismate. 5-O-(1-Carboxyvinyl)-3-phosphoshikimate <=> Chorismate + Orthophosphate (R01714, EC 4.2.3.5). Catalysed by chorismate synthase: T261_6760.

[Tryptophan biosynthesis, chorismate => tryptophan (module M00023, partly present)]
1. Chorismate => Anthranilate. Chorismate + Ammonia <=> Anthranilate + Pyruvate + H2O (R00985, EC 4.1.3.27). Catalysed by anthranilate synthase component I: T261_6137. Alternatively: Chorismate + L-Glutamine <=> Anthranilate + Pyruvate + L-Glutamate (R00986, EC 4.1.3.27). Catalysed by anthranilate synthase component I: T261_6137.
2. Anthranilate <=> N-(5-Phospho-D-ribosyl)anthranilate. N-(5-Phospho-D-ribosyl)anthranilate + Diphosphate <=> Anthranilate + 5-Phospho-alpha-D-ribose 1-diphosphate (R01073, EC 2.4.2.18). Catalysed by anthranilate phosphoribosyltransferase: T261_6026.
3. N-(5-Phospho-D-ribosyl)anthranilate <=> 1-(2-Carboxyphenylamino)-1-deoxy-D-ribulose 5-phosphate (R03509, EC 5.3.1.24). Catalysed by phosphoribosyl isomerase A: T261_6127.
4. 1-(2-Carboxyphenylamino)-1-deoxy-D-ribulose 5-phosphate <=> Indoleglycerol phosphate. 1-(2-Carboxyphenylamino)-1-deoxy-D-ribulose 5-phosphate <=> Indoleglycerol phosphate + CO2 + H2O (R03508, EC 4.1.1.48). Catalysed by indole-3-glycerol phosphate synthase: T261_6141.
5. Indoleglycerol phosphate <=> L-Tryptophan. L-Serine + Indoleglycerol phosphate <=> L-Tryptophan + D-Glyceraldehyde 3-phosphate + H2O (R02722, EC 4.2.1.20). Catalysed by tryptophan synthase alpha chain: T261_6143; tryptophan synthase beta chain: T261_6142.

[Phenylalanine biosynthesis, chorismate => phenylpyruvate => phenylalanine (module M00024, partly present)]
1. Chorismate <=> Prephenate (R01715, EC 5.4.99.5). Catalysed by chorismate mutase: T261_1634; chorismate mutase: T261_7157, T261_3299; chorismate mutase: T261_6406.
2. Prephenate => Phenylpyruvate. Prephenate <=> Phenylpyruvate + H2O + CO2 (R01373, EC 4.2.1.51, 4.2.1.91). Catalysed by cyclohexadienyl dehydratase: T261_1820; prephenate dehydratase: T261_4046.
3. Phenylpyruvate <=> L-Phenylalanine. L-Phenylalanine + 2-Oxoglutarate <=> Phenylpyruvate + L-Glutamate (R00694, EC 2.6.1.1, 2.6.1.9). Catalysed by aspartate aminotransferase: T261_7830, T261_4647; histidinol-phosphate aminotransferase: T261_4079, T261_6124, T261_6287.

[Tyrosine biosynthesis, chorismate => HPP => tyrosine (module M00025, partly present)]
1. Chorismate <=> Prephenate. Reaction R01715 (T261_1634, T261_7157, T261_3299, T261_6406), as in step 1 of module M00024.
2. Prephenate <=> 3-(4-Hydroxyphenyl)pyruvate. Prephenate + NAD+ <=> 3-(4-Hydroxyphenyl)pyruvate + CO2 + NADH + H+ (R01728, EC 1.3.1.12). Catalysed by prephenate dehydrogenase: T261_6407.
3. 3-(4-Hydroxyphenyl)pyruvate <=> L-Tyrosine. L-Tyrosine + 2-Oxoglutarate <=> 3-(4-Hydroxyphenyl)pyruvate + L-Glutamate (R00734, EC 2.6.1.1, 2.6.1.9). Catalysed by aspartate aminotransferase: T261_7830, T261_4647; histidinol-phosphate aminotransferase: T261_4079, T261_6124, T261_6287.

[Further reactions]
  L-Arogenate => L-Phenylalanine. L-Arogenate <=> L-Phenylalanine + H2O + CO2 (R00691, EC 4.2.1.51, 4.2.1.91). Catalysed by cyclohexadienyl dehydratase: T261_1820; prephenate dehydratase: T261_4046.
  Indoleglycerol phosphate <=> Indole. Indoleglycerol phosphate <=> Indole + D-Glyceraldehyde 3-phosphate (R02340, EC 4.2.1.20). Catalysed by tryptophan synthase alpha chain: T261_6143; tryptophan synthase beta chain: T261_6142.
  Indole => L-Tryptophan. L-Serine + Indole <=> L-Tryptophan + H2O (R00674, EC 4.2.1.20). Catalysed by tryptophan synthase alpha chain: T261_6143; tryptophan synthase beta chain: T261_6142.

[Modules complete in this genome]
  Shikimate pathway, phosphoenolpyruvate + erythrose-4P => chorismate (M00022)
